Pathway: Graft-versus-host disease - Odocoileus virginianus (white-tailed deer)
KEGG pathway ovr05332
Organism: Odocoileus virginianus (white-tailed deer) (Eukaryotes > Animals > Mammals > Artiodactyla)
Derived from the reference map by orthology, which does not show that the pathway is active here.
Class: Human Diseases > Immune disease

Graft-versus-host disease (GVHD) is a lethal complication of allogeneic hematopoietic stem cell transplantation (HSCT) where immunocompetent donor T cells attack the genetically disparate host cells. GVHD pathophysiology can be summerized in a three-step process. Step 1 involves the development of an inflammatory milieu resulting from damage in the host tissues induced by the preparative chemotherapy or radiotherapy regimen. Damaged tissues secrete inflammatory cytokines, including interleukin 1 (IL-1), and tumor necrosis factor (TNF-alpha ). During step 2, antigen-presenting cells (APCs) trigger the activation of donor-derived T cells, which induce further T-cell expansion, induce cytotoxic T lymphocytes (CTL) and natural killer (NK) cells responses and prime additional mononuclear phagocytes to produce TNF-alpha and IL-1. Also, nitric oxide (NO) is produced by activated macrophages, and it may contribute to the tissue damage seen during step 3. During step 3, the effector phase, activated CTL and NK cells mediate cytotoxicity against target host cells through Fas-Fas ligand interactions and perforin-granzyme B.

## Interactions and regulation (reference wiring, genes placed by orthology)
* FASLG activates FAS.
* 110134357 [MHC1]/110146732 [MHC1] has lost its interaction with 110134881 [KIR2DL5] group (110134881 [KIR2DL5], 110134912 [KIR3DL], 110152194 [KIR3DL], 110141252 [KLRC1], 110149164 [KLRC1], 110149165 [KLRC1], 110134639 [KLRD1], 110134642 [KLRD1]).

## Genes
* 110152646: granzyme B [K01353; EC 3.4.21.79]
* TNF (110146721): tumor necrosis factor superfamily, member 2 [K03156]
* IL1A (110132602): interleukin 1 alpha [K04383]
* FASLG (110142995): (RefSeq) tumor necrosis factor ligand superfamily member 6 [K04389]
* FAS (110138638): (RefSeq) tumor necrosis factor receptor superfamily member 6 isoform X1 [K04390]
* IL1B (110132571): interleukin 1 beta [K04519]
* IFNG (110129984): interferon gamma [K04687]
* IL6 (110136592): interleukin 6 [K05405]
* CD80 (110136210): (RefSeq) T-lymphocyte activation antigen CD80 [K05412]
* CD86 (110133384): (RefSeq) T-lymphocyte activation antigen CD86 isoform X2 [K05413]
* IL2 (110130303): interleukin 2 [K05429]
* 110134639: natural killer cells antigen CD94-like [K06516]
* 110134642: natural killer cells antigen CD94-like isoform X1 [K06516]
* 110141252: NKG2-A\/NKG2-B type II integral membrane protein-like [K06541]
* 110149164: NKG2-A\/NKG2-B type II integral membrane protein-like [K06541]
* 110149165: NKG2-A\/NKG2-B type II integral membrane protein-like [K06541]
* 110134357: BOLA class I histocompatibility antigen, alpha chain BL3-7-like isoform X1 [K06751]
* 110146732: BOLA class I histocompatibility antigen, alpha chain BL3-7-like isoform X1 [K06751]
* 110143069: SLA class II histocompatibility antigen, DQ haplotype D alpha chain [K06752]
* 110152671: HLA class II histocompatibility antigen, DR alpha chain [K06752]
* PRF1 (110127267): perforin 1 [K07818]
* 110134912: putative killer cell immunoglobulin-like receptor like protein KIR3DP1 [K07980]
* 110152194: LOW QUALITY PROTEIN: putative killer cell immunoglobulin-like receptor like protein KIR3DP1 [K07980]
* 110134881: LOW QUALITY PROTEIN: killer cell immunoglobulin-like receptor 2DL5A [K24232]
